Organism: Agrocybe pediades. Proteins placed by automatic annotation (unreviewed entries).

Sub-pathway: L-threonine from L-aspartate
Step 2 of 5: aspartate-semialdehyde dehydrogenase (EC 1.2.1.11). Genes: D9613_004765 (A0A8H4VT41)
  L-aspartate 4-semialdehyde + phosphate + NADP(+) = 4-phospho-L-aspartate + NADPH + H(+) [RHEA:24284]
Step 3 of 5: homoserine dehydrogenase (EC 1.1.1.3). Genes: D9613_009852 (A0A8H4VSG8)
  L-homoserine + NADP(+) = L-aspartate 4-semialdehyde + NADPH + H(+) [RHEA:15761]
Step 4 of 5: homoserine kinase (EC 2.7.1.39). Genes: D9613_002037 (A0A8H4R7W2)
  L-homoserine + ATP = O-phospho-L-homoserine + ADP + H(+) [RHEA:13985]

Not placed at a step:
Other members. Genes: D9613_011174 (A0A8H4QN09)

Pathway: L-threonine biosynthesis (amino-acid biosynthesis) in Agrocybe pediades.
